A KEGG organism pathway
Organism: Streptomyces inhibens (Prokaryotes > Bacteria > Actinomycetota > Streptomyces)
Projected from a reference pathway through KEGG orthologs, so not all of it need apply to this organism.

## Genes
arc (KI385_10350): proteasome ATPase [K13527]
prcA (KI385_10325): proteasome subunit alpha [K03432; EC 3.4.25.1]
prcB (KI385_10330): proteasome subunit beta [K03433; EC 3.4.25.1]

The pathway described above: Proteasome - Streptomyces inhibens
KEGG pathway sine03050
Class: Genetic Information Processing > Folding, sorting and degradation
